A KEGG organism pathway
Organism: Gimesia aquarii (Prokaryotes > Bacteria > Planctomycetota > Gimesia)
Projected from a reference pathway through KEGG orthologs, so not all of it need apply to this organism.
Only part of this genome's gene assignments is listed here.

Reaction sequence 1:
Step 1: GTP => Formamidopyrimidine nucleoside triphosphate. GTP + H2O <=> Formamidopyrimidine nucleoside triphosphate (R00428, EC 3.5.4.16). Catalysed by GTP cyclohydrolase IB: folE2 (V144x_16470).
Step 2: Formamidopyrimidine nucleoside triphosphate => 2,5-Diaminopyrimidine nucleoside triphosphate. Formamidopyrimidine nucleoside triphosphate + H2O <=> 2,5-Diaminopyrimidine nucleoside triphosphate + Formate (R05046, EC 3.5.4.16). Catalysed by GTP cyclohydrolase IB: folE2.
Step 3: 2,5-Diaminopyrimidine nucleoside triphosphate <=> 2,5-Diamino-6-(5'-triphosphoryl-3',4'-trihydroxy-2'-oxopentyl)-amino-4-oxopyrimidine (R05048, EC 3.5.4.16). Catalysed by GTP cyclohydrolase IB: folE2.
Step 4: 2,5-Diamino-6-(5'-triphosphoryl-3',4'-trihydroxy-2'-oxopentyl)-amino-4-oxopyrimidine => 7,8-Dihydroneopterin 3'-triphosphate. 7,8-Dihydroneopterin 3'-triphosphate + H2O <=> 2,5-Diamino-6-(5'-triphosphoryl-3',4'-trihydroxy-2'-oxopentyl)-amino-4-oxopyrimidine (R04639, EC 3.5.4.16). Catalysed by GTP cyclohydrolase IB: folE2.
Step 5: 7,8-Dihydroneopterin 3'-triphosphate => 6-Carboxy-5,6,7,8-tetrahydropterin. 7,8-Dihydroneopterin 3'-triphosphate + H2O <=> 6-Carboxy-5,6,7,8-tetrahydropterin + Acetaldehyde + Triphosphate (R09959, EC 4.1.2.50). Catalysed by 6-pyruvoyltetrahydropterin/6-carboxytetrahydropterin synthase: queD_1 (V144x_46310), queD_2 (V144x_57920).
Step 6: 6-Carboxy-5,6,7,8-tetrahydropterin => 7-Carboxy-7-carbaguanine. 6-Carboxy-5,6,7,8-tetrahydropterin <=> 7-Carboxy-7-carbaguanine + Ammonia (R10002, EC 4.3.99.3). Catalysed by 7-carboxy-7-deazaguanine synthase: queE (V144x_50800).
Step 7: 7-Carboxy-7-carbaguanine => 7-Cyano-7-carbaguanine. 2 ATP + Ammonia + 7-Carboxy-7-carbaguanine <=> 2 AMP + 2 Diphosphate + 7-Cyano-7-carbaguanine (R09978, EC 6.3.4.20). Catalysed by 7-cyano-7-deazaguanine synthase: queC (V144x_24220).
Step 8: 7-Cyano-7-carbaguanine => 7-Aminomethyl-7-carbaguanine. 7-Aminomethyl-7-carbaguanine + 2 NADP+ <=> 7-Cyano-7-carbaguanine + 2 NADPH + 2 H+ (R07605, EC 1.7.1.13). Catalysed by 7-cyano-7-deazaguanine reductase: queF (V144x_30450).

Reaction sequence 2 (genes listed for only part of it):
Step 1: GTP => (8S)-3',8-Cyclo-7,8-dihydroguanosine 5'-triphosphate. GTP + S-Adenosyl-L-methionine + Reduced acceptor <=> (8S)-3',8-Cyclo-7,8-dihydroguanosine 5'-triphosphate + 5'-Deoxyadenosine + L-Methionine + Acceptor (R09394, EC 4.1.99.22). Catalysed by GTP 3',8-cyclase: moaA_1 (V144x_07580).
Step 2: (8S)-3',8-Cyclo-7,8-dihydroguanosine 5'-triphosphate => Precursor Z. (8S)-3',8-Cyclo-7,8-dihydroguanosine 5'-triphosphate + H2O <=> Precursor Z + Diphosphate (R11372, EC 4.6.1.17). Catalysed by cyclic pyranopterin monophosphate synthase: moaC (V144x_49830).
Step 3: Precursor Z => Molybdopterin. Precursor Z + 2 Thiocarboxy-[sulfur-carrier protein] <=> Molybdopterin + 2 Sulfur-carrier protein (R09395, EC 2.8.1.12). Catalysed by molybdopterin synthase catalytic subunit: moaE (V144x_07570).
Step 4: Molybdopterin => Adenylated molybdopterin. ATP + Molybdopterin <=> Diphosphate + Adenylated molybdopterin (R09726, EC 2.7.7.75). Catalysed by molybdopterin adenylyltransferase: mog (V144x_22220).
Step 5: Adenylated molybdopterin => Molybdoenzyme molybdenum cofactor. Reaction R09735.

Further reactions:
- 7,8-Dihydroneopterin 3'-triphosphate => 7,8-Dihydroneopterin. 7,8-Dihydroneopterin 3'-triphosphate + 3 H2O <=> 7,8-Dihydroneopterin + 3 Orthophosphate (R04620, EC 3.1.3.1). Catalysed by alkaline phosphatase D: phoD (V144x_17770).
- 6-(Hydroxymethyl)-7,8-dihydropterin => 6-Hydroxymethyl-7,8-dihydropterin diphosphate. ATP + 6-(Hydroxymethyl)-7,8-dihydropterin <=> AMP + 6-Hydroxymethyl-7,8-dihydropterin diphosphate (R03503, EC 2.7.6.3). Catalysed by 2-amino-4-hydroxy-6-hydroxymethyldihydropteridine diphosphokinase: sulD_1 (V144x_18560), sulD_2 (V144x_30790).
- 6-(Hydroxymethyl)-7,8-dihydropterin => Dihydropteroate. 6-(Hydroxymethyl)-7,8-dihydropterin + 4-Aminobenzoate <=> Dihydropteroate + H2O (R03066, EC 2.5.1.15). Catalysed by dihydropteroate synthase: folP (V144x_12390).
- 6-Hydroxymethyl-7,8-dihydropterin diphosphate => Dihydropteroate. 6-Hydroxymethyl-7,8-dihydropterin diphosphate + 4-Aminobenzoate <=> Diphosphate + Dihydropteroate (R03067, EC 2.5.1.15). Catalysed by dihydropteroate synthase: folP.
- GTP => 2,5-Diamino-6-(5-phospho-D-ribosylamino)pyrimidin-4(3H)-one. GTP + 4 H2O <=> Formate + 2,5-Diamino-6-(5-phospho-D-ribosylamino)pyrimidin-4(3H)-one + 2 Orthophosphate (R00425, EC 3.5.4.25). Catalysed by 3,4-dihydroxy 2-butanone 4-phosphate synthase / GTP cyclohydrolase II: ribBA (V144x_45990).
- 7,8-Dihydroneopterin 3'-triphosphate => 6-Pyruvoyltetrahydropterin. 7,8-Dihydroneopterin 3'-triphosphate <=> 6-Pyruvoyltetrahydropterin + Triphosphate (R04286, EC 4.2.3.12). Catalysed by 6-pyruvoyltetrahydropterin/6-carboxytetrahydropterin synthase: queD_1, queD_2.
- 7,8-Dihydroneopterin 3'-triphosphate <=> 7,8-Dihydromonapterin 3'-triphosphate (R11082, EC 5.1.99.7). Catalysed by D-erythro-7,8-dihydroneopterin triphosphate epimerase: folX (V144x_30800).
- Molybdoenzyme molybdenum cofactor => Guanylyl molybdenum cofactor. Molybdoenzyme molybdenum cofactor + GTP <=> Guanylyl molybdenum cofactor + Diphosphate (R11581, EC 2.7.7.77). Catalysed by molybdenum cofactor guanylyltransferase: V144x_20520.
- Chorismate => 4-Amino-4-deoxychorismate. Chorismate + L-Glutamine <=> 4-Amino-4-deoxychorismate + L-Glutamate (R01716, EC 2.6.1.85). Catalysed by para-aminobenzoate synthetase component I: pabB (V144x_35870).
- 5,6,7,8-Tetrahydromethanopterin => Tetrahydrosarcinapterin. ATP + 5,6,7,8-Tetrahydromethanopterin + L-Glutamate <=> ADP + Orthophosphate + Tetrahydrosarcinapterin (R09594, EC 6.3.2.33). Catalysed by tetrahydromethanopterin:alpha-L-glutamate ligase: rimK_2 (V144x_45750).
- 5-Phospho-alpha-D-ribose 1-diphosphate + 4-Hydroxybenzoate => 4-(beta-D-Ribofuranosyl)phenol 5'-phosphate. 5-Phospho-alpha-D-ribose 1-diphosphate + 4-Hydroxybenzoate <=> 4-(beta-D-Ribofuranosyl)phenol 5'-phosphate + CO2 + Diphosphate (R11102, EC 2.4.2.54). Catalysed by beta-ribofuranosylaminobenzene 5'-phosphate synthase: V144x_46780.

Name of this pathway: Folate biosynthesis - Gimesia aquarii
KEGG pathway gaw00790
Class: Metabolism > Metabolism of cofactors and vitamins

Modules complete in this genome:
- PreQ1 biosynthesis, GTP => 7-Aminomethyl-7-deazaguanine (M00988)
